A KEGG organism pathway
Organism: Bartonella bacilliformis (Prokaryotes > Bacteria > Alphaproteobacteria > Bartonella)
Projected from a reference pathway through KEGG orthologs, so not all of it need apply to this organism.

[Genes]
* dnaQ (BARBAKC583_0004): DNA polymerase III, epsilon subunit [K02342; EC 2.7.7.7]
* dnaE (BARBAKC583_0872): DNA polymerase III, alpha subunit [K02337; EC 2.7.7.7]
* dnaX (BARBAKC583_1238): DNA polymerase III, subunits gamma and tau [K02343; EC 2.7.7.7]
* holB (BARBAKC583_0821): DNA polymerase III, delta' subunit [K02341; EC 2.7.7.7]
* holA (BARBAKC583_0050): DNA polymerase III, delta subunit [K02340; EC 2.7.7.7]
* holC (BARBAKC583_0509): DNA polymerase III, chi subunit [K02339; EC 2.7.7.7]
* dnaN (BARBAKC583_1278): DNA polymerase III, beta subunit [K02338; EC 2.7.7.7]
* dnaB (BARBAKC583_0490): replicative DNA helicase [K02314; EC 5.6.2.3]
* dnaG (BARBAKC583_0967): DNA primase [K02316; EC 2.7.7.101]
* ssb (BARBAKC583_0736): single-stranded DNA-binding protein [K03111]
* rnhA (BARBAKC583_0409): ribonuclease HI [K03469; EC 3.1.26.4]
* rnhB (BARBAKC583_0388): ribonuclease HII [K03470; EC 3.1.26.4]
* polA (BARBAKC583_0002): DNA polymerase I [K02335; EC 2.7.7.7]
* ligA (BARBAKC583_0937): DNA ligase, NAD-dependent [K01972; EC 6.5.1.2]

The pathway described above: DNA replication - Bartonella bacilliformis
KEGG pathway bbk03030
Class: Genetic Information Processing > Replication and repair
